# Cell wall organisation > lignin > monolignol biosynthesis > p-coumaroyl shikimate/quinate 3'-hydroxylase (C3'H)

Organism: Calamus simplicifolius
Source: MapMan bin assignment (PLAZA 5.0)

Genes assigned to this bin (3):
- CALSI_Maker00003365
- CALSI_Maker00031417
- CALSI_Maker00050611

Identifier: 21.6.1.2
Parent bin: Cell wall organisation > lignin > monolignol biosynthesis
